Organism: Tarenaya hassleriana
Source: PlantRegMap
Method: promoter motif matches that lie in conserved elements or pass the FunTFBS conservation filter

Targets with a functional binding site (FunTFBS) (30):
LOC104799156, LOC104799450, LOC104799460, LOC104801302, LOC104801492, LOC104802031, LOC104806143, LOC104810751, LOC104810953, LOC104811434, LOC104811521, LOC104811534, LOC104812365, LOC104814297, LOC104814298, LOC104816426, LOC104816801, LOC104816985, LOC104817469, LOC104817607, LOC104820197, LOC104820702, LOC104822744, LOC104822746, LOC104822868,
LOC104823295, LOC104824384, LOC104824697, LOC104826993, LOC104827498

Targets with a motif in a conserved element (122):
LOC104798438, LOC104798570, LOC104798640, LOC104798927, LOC104799407, LOC104800043, LOC104800326, LOC104800394, LOC104801033, LOC104801058, LOC104801063, LOC104801064, LOC104801384, LOC104801794, LOC104801797, LOC104801861, LOC104801976, LOC104801985, LOC104801987, LOC104802237, LOC104802406, LOC104802422, LOC104802601, LOC104802618, LOC104802698,
LOC104802904, LOC104803073, LOC104803115, LOC104803387, LOC104803909, LOC104804398, LOC104805059, LOC104805239, LOC104805793, LOC104805810, LOC104805937, LOC104806167, LOC104806168, LOC104806256, LOC104806295, LOC104806350, LOC104806714, LOC104806920, LOC104807052, LOC104807467, LOC104807605, LOC104807991, LOC104808758, LOC104809538, LOC104809589,
LOC104810124, LOC104810544, LOC104810653, LOC104810734, LOC104810735, LOC104810774, LOC104811044, LOC104812188, LOC104812819, LOC104812880, LOC104813076, LOC104813624, LOC104813777, LOC104814307, LOC104815105, LOC104815408, LOC104815607, LOC104815920, LOC104816014, LOC104816262, LOC104816589, LOC104816848, LOC104816879, LOC104817154, LOC104817720,
LOC104817906, LOC104818228, LOC104818340, LOC104818420, LOC104818422, LOC104819072, LOC104819413, LOC104819590, LOC104819774, LOC104820573, LOC104820854, LOC104821150, LOC104821180, LOC104821705, LOC104822057, LOC104822377, LOC104822719, LOC104822735, LOC104823271, LOC104823291, LOC104823438, LOC104823835, LOC104824044, LOC104824138, LOC104824509,
LOC104824844, LOC104825089, LOC104825091, LOC104825466, LOC104825480, LOC104825808, LOC104825865, LOC104826187, LOC104826211, LOC104826429, LOC104826675, LOC104826827, LOC104826915, LOC104827011, LOC104827085, LOC104827261, LOC104827404, LOC104827660, LOC104827756, TRNAE-CUC, TRNAG-UCC, TRNAK-CUU

Regulon: LOC104808156 targets
Product: protein SOMBRERO-like
